A KEGG organism pathway
Organism: Bradyrhizobium sp. BTAi1 (Prokaryotes > Bacteria > Alphaproteobacteria > Bradyrhizobium)
Projected from a reference pathway through KEGG orthologs, so not all of it need apply to this organism.

Reaction sequence 1:
1) Pyruvate => (S)-2-Acetolactate. (S)-2-Acetolactate + CO2 <=> 2 Pyruvate (R00226, EC 2.2.1.6). Catalysed by acetolactate synthase I/II/III large subunit: BBta_1253, BBta_4075, BBta_4676, ilvI (BBta_6087), BBta_2937, BBta_6653; acetolactate synthase I/III small subunit: ilvH (BBta_6085).
2) (S)-2-Acetolactate <=> 3-Hydroxy-3-methyl-2-oxobutanoic acid (R05071, EC 1.1.1.86). Catalysed by ketol-acid reductoisomerase: ilvC (BBta_6082).
3) 3-Hydroxy-3-methyl-2-oxobutanoic acid <=> (R)-2,3-Dihydroxy-3-methylbutanoate. (R)-2,3-Dihydroxy-3-methylbutanoate + NADP+ <=> 3-Hydroxy-3-methyl-2-oxobutanoic acid + NADPH + H+ (R04440, EC 1.1.1.86). Catalysed by ketol-acid reductoisomerase: ilvC.
  Alternative to steps 2-3: (S)-2-Acetolactate => (R)-2,3-Dihydroxy-3-methylbutanoate. (R)-2,3-Dihydroxy-3-methylbutanoate + NADP+ <=> (S)-2-Acetolactate + NADPH + H+ (R04439, EC 1.1.1.86). Catalysed by ketol-acid reductoisomerase: ilvC.
4) (R)-2,3-Dihydroxy-3-methylbutanoate => 3-Methyl-2-oxobutanoic acid. (R)-2,3-Dihydroxy-3-methylbutanoate <=> 3-Methyl-2-oxobutanoic acid + H2O (R04441, EC 4.2.1.9). Catalysed by dihydroxy-acid dehydratase: ilvD (BBta_5433), ilvD (BBta_2674), ilvD (BBta_4456).
5) 3-Methyl-2-oxobutanoic acid => L-Valine. L-Valine + 2-Oxoglutarate <=> 3-Methyl-2-oxobutanoic acid + L-Glutamate (R01214, EC 2.6.1.42). Catalysed by branched-chain amino acid aminotransferase: BBta_1739, BBta_0618.
6) New starting compound: 2-Oxobutanoate => (S)-2-Aceto-2-hydroxybutanoate. Pyruvate + 2-Oxobutanoate <=> (S)-2-Aceto-2-hydroxybutanoate + CO2 (R08648, EC 2.2.1.6). Catalysed by acetolactate synthase I/II/III large subunit: BBta_1253, BBta_4075, BBta_4676, ilvI, BBta_2937, BBta_6653; acetolactate synthase I/III small subunit: ilvH.
7) (S)-2-Aceto-2-hydroxybutanoate <=> (R)-3-Hydroxy-3-methyl-2-oxopentanoate (R05069, EC 1.1.1.86). Catalysed by ketol-acid reductoisomerase: ilvC.
8) (R)-3-Hydroxy-3-methyl-2-oxopentanoate <=> (R)-2,3-Dihydroxy-3-methylpentanoate. (R)-2,3-Dihydroxy-3-methylpentanoate + NADP+ <=> (R)-3-Hydroxy-3-methyl-2-oxopentanoate + NADPH + H+ (R05068, EC 1.1.1.86). Catalysed by ketol-acid reductoisomerase: ilvC.
9) (R)-2,3-Dihydroxy-3-methylpentanoate => (S)-3-Methyl-2-oxopentanoic acid. (R)-2,3-Dihydroxy-3-methylpentanoate <=> (S)-3-Methyl-2-oxopentanoic acid + H2O (R05070, EC 4.2.1.9). Catalysed by dihydroxy-acid dehydratase: ilvD.
10) (S)-3-Methyl-2-oxopentanoic acid => L-Isoleucine. L-Isoleucine + 2-Oxoglutarate <=> (S)-3-Methyl-2-oxopentanoic acid + L-Glutamate (R02199, EC 2.6.1.42). Catalysed by branched-chain amino acid aminotransferase: BBta_1739, BBta_0618.

Reaction sequence 2:
1) 3-Methyl-2-oxobutanoic acid + Acetyl-CoA => alpha-Isopropylmalate. alpha-Isopropylmalate + CoA <=> Acetyl-CoA + 3-Methyl-2-oxobutanoic acid + H2O (R01213, EC 2.3.3.13). Catalysed by 2-isopropylmalate synthase: leuA (BBta_6044), BBta_3501.
2) alpha-Isopropylmalate <=> (2R,3S)-3-Isopropylmalate. alpha-Isopropylmalate <=> 2-Isopropylmaleate + H2O (R03968, EC 4.2.1.33). Catalysed by 3-isopropylmalate/(R)-2-methylmalate dehydratase large subunit: leuC (BBta_0363), leuC (BBta_5998); 3-isopropylmalate/(R)-2-methylmalate dehydratase small subunit: leuD (BBta_5999), leuD (BBta_0351). Then: (2R,3S)-3-Isopropylmalate <=> 2-Isopropylmaleate + H2O (R04001, EC 4.2.1.33). Catalysed by 3-isopropylmalate/(R)-2-methylmalate dehydratase large subunit: leuC; 3-isopropylmalate/(R)-2-methylmalate dehydratase small subunit: leuD.
3) (2R,3S)-3-Isopropylmalate => 4-Methyl-2-oxopentanoate. (2R,3S)-3-Isopropylmalate + NAD+ <=> (2S)-2-Isopropyl-3-oxosuccinate + NADH + H+ (R04426, EC 1.1.1.85). Catalysed by 3-isopropylmalate dehydrogenase: leuB (BBta_0340), BBta_2804. Then: 4-Methyl-2-oxopentanoate + CO2 <=> (2S)-2-Isopropyl-3-oxosuccinate (R01652). Non-enzymatic.

Reaction sequence 3 (genes listed for only part of it):
1) Pyruvate => (R)-2-Methylmalate. Reaction R07399. No gene is listed for this step.
2) (R)-2-Methylmalate => 2-Methylmaleate. (R)-2-Methylmalate <=> 2-Methylmaleate + H2O (R03896, EC 4.2.1.35). Catalysed by 3-isopropylmalate/(R)-2-methylmalate dehydratase large subunit: leuC; 3-isopropylmalate/(R)-2-methylmalate dehydratase small subunit: leuD.
3) 2-Methylmaleate => D-erythro-3-Methylmalate. 2-Methylmaleate + H2O <=> D-erythro-3-Methylmalate (R03898, EC 4.2.1.35). Catalysed by 3-isopropylmalate/(R)-2-methylmalate dehydratase large subunit: leuC; 3-isopropylmalate/(R)-2-methylmalate dehydratase small subunit: leuD.
4) D-erythro-3-Methylmalate => 2-Oxobutanoate. 2-Oxobutanoate + CO2 + NADH + H+ <=> D-erythro-3-Methylmalate + NAD+ (R00994, EC 1.1.1.85). Catalysed by 3-isopropylmalate dehydrogenase: leuB, BBta_2804.

Further reactions:
  L-Threonine => 2-Oxobutanoate. L-Threonine <=> 2-Oxobutanoate + Ammonia (R00996, EC 4.3.1.19). Catalysed by threonine dehydratase: BBta_6086, BBta_5562, BBta_3984; L-serine/L-threonine ammonia-lyase: BBta_7663.
  L-Leucine <=> 4-Methyl-2-oxopentanoate. L-Leucine + 2-Oxoglutarate <=> 4-Methyl-2-oxopentanoate + L-Glutamate (R01090, EC 2.6.1.42). Catalysed by branched-chain amino acid aminotransferase: BBta_1739, BBta_0618.

This pathway is Valine, leucine and isoleucine biosynthesis - Bradyrhizobium sp. BTAi1.
KEGG pathway bbt00290
Class: Metabolism > Amino acid metabolism

Modules complete in this genome:
  Valine/isoleucine biosynthesis, pyruvate => valine / 2-oxobutanoate => isoleucine (M00019)
  Isoleucine biosynthesis, threonine => 2-oxobutanoate => isoleucine (M00570)
  Leucine biosynthesis, 2-oxoisovalerate => 2-oxoisocaproate (M00432)
